Minicystis-rosea (paromita98/RECONSTRUCTION-OF-GENOME-SCALE-METABOLIC-MODEL): (R)- and (S)-3-hydroxybutanoate biosynthesis (engineered)
Organism: Minicystis rosea
30 reactions and 14 genes.

1. Acetyl-CoA:acetyl-CoA C-acetyltransferase (rxn00178_c0), EC 2.3.1.16, 2.3.1.9
   2 Acetyl-CoA ⇌ CoA + Acetoacetyl-CoA  (cytosol)
   Genes: NZ_CP016211_1_11582027_11580825 or NZ_CP016211_1_11746248_11747453 or NZ_CP016211_1_11976313_11975165 or NZ_CP016211_1_12117659_12118888 or NZ_CP016211_1_13986125_13987357 or NZ_CP016211_1_3589610_3588408 or NZ_CP016211_1_3790429_3789248

2. (S)-3-Hydroxybutanoyl-CoA:NAD+ oxidoreductase (rxn01451_c0), EC 1.1.1.35
   NAD + (S)-3-Hydroxybutyryl-CoA ⇌ H+ + NADH + Acetoacetyl-CoA  (cytosol)
   Genes: NZ_CP016211_1_11580693_11578555 or NZ_CP016211_1_3588381_3586222

3. (R)-3-Hydroxybutanoyl-CoA:NADP+ oxidoreductase (rxn01453_c0), EC 1.1.1.36
   H+ + NADPH + Acetoacetyl-CoA → NADP + (R)-3-Hydroxybutanoyl-CoA  (cytosol)
   Genes: NZ_CP016211_1_11580720_11578555 or NZ_CP016211_1_3588339_3586228

4. (S)-3-Hydroxybutanoyl-CoA:NADP+ oxidoreductase (rxn03861_c0), EC 1.1.1.36
   2 H+ + NADPH + Acetoacetyl-CoA → NADP + 3-Hydroxybutanoyl-CoA  (cytosol)
   Genes: NZ_CP016211_1_11580720_11578555 or NZ_CP016211_1_3588339_3586228 or NZ_CP016211_1_12355973_12355128

5. 3_Hydroxybutyryl_CoA_reductase (rxn11381_c0), EC 1.1.1.36
   NAD + M_3_Hydroxybutyryl_CoA ⇌ 2 H+ + NADH + Acetoacetyl-CoA  (cytosol)
   Genes: NZ_CP016211_1_11580720_11578555 or NZ_CP016211_1_3588339_3586228

6. butanoyl-CoA:acetyl-CoA C-butanoyltransferase (rxn00874_c0), EC 2.3.1.16, 2.3.1.9
   Acetyl-CoA + Butyryl-CoA ⇌ CoA + 3-Oxohexanoyl-CoA  (cytosol)
   Genes: NZ_CP016211_1_11582027_11580759 or NZ_CP016211_1_11746263_11747450

7. (S)-Hydroxyhexanoyl-CoA:NAD+ oxidoreductase (rxn03249_c0), EC 1.1.1.35
   NAD + (S)-Hydroxyhexanoyl-CoA ⇌ H+ + NADH + 3-Oxohexanoyl-CoA  (cytosol)
   Genes: NZ_CP016211_1_11580693_11578555 or NZ_CP016211_1_3588381_3586222

8. (3R)-3-Hydroxyacyl-CoA:NADP+ oxidoreductase (rxn12770_c0), EC 1.1.1.36
   H+ + NADPH + 3-Oxohexanoyl-CoA ⇌ NADP + (R)-Hydroxyhexanoyl-CoA  (cytosol)
   Genes: NZ_CP016211_1_11580720_11578555 or NZ_CP016211_1_3588339_3586228

9. (S)-3-Hydroxyhexadecanoyl-CoA:NAD+ oxidoreductase (rxn03239_c0), EC 1.1.1.35
   NAD + (S)-3-Hydroxyhexadecanoyl-CoA ⇌ H+ + NADH + 3-Oxopalmitoyl-CoA  (cytosol)
   Genes: NZ_CP016211_1_11580693_11578555 or NZ_CP016211_1_3588381_3586222

10. (S)-3-Hydroxydodecanoyl-CoA:NAD+ oxidoreductase (rxn03242_c0), EC 1.1.1.35
   NAD + (S)-3-Hydroxydodecanoyl-CoA ⇌ H+ + NADH + 3-Oxododecanoyl-CoA  (cytosol)
   Genes: NZ_CP016211_1_11580693_11578555 or NZ_CP016211_1_3588381_3586222

11. (R)-Hydroxyacyl-CoA:NADP oxidoreductase (rxn12768_c0), EC 1.1.1.36
   H+ + NADPH + 3-Oxododecanoyl-CoA ⇌ NADP + (R)-3-Hydroxydodecanoyl-CoA  (cytosol)
   Genes: NZ_CP016211_1_11580720_11578555 or NZ_CP016211_1_3588339_3586228

12. (S)-Hydroxydecanoyl-CoA:NAD+ oxidoreductase (rxn03244_c0), EC 1.1.1.35
   NAD + (S)-Hydroxydecanoyl-CoA ⇌ H+ + NADH + 3-Oxodecanoyl-CoA  (cytosol)
   Genes: NZ_CP016211_1_11580693_11578555 or NZ_CP016211_1_3588381_3586222

13. (3R)-3-Hydroxyacyl-CoA:NADP+ oxidoreductase (rxn12767_c0), EC 1.1.1.36
   H+ + NADPH + 3-Oxodecanoyl-CoA ⇌ NADP + (R)-Hydroxydecanoyl-CoA  (cytosol)
   Genes: NZ_CP016211_1_11580720_11578555 or NZ_CP016211_1_3588339_3586228

14. (S)-Hydroxyoctanoyl-CoA:NAD+ oxidoreductase (rxn03246_c0), EC 1.1.1.35
   NAD + (S)-Hydroxyoctanoyl-CoA ⇌ H+ + NADH + 3-Oxooctanoyl-CoA  (cytosol)
   Genes: NZ_CP016211_1_11580693_11578555 or NZ_CP016211_1_3588381_3586222

15. (3R)-3-Hydroxyacyl-CoA:NADP+ oxidoreductase (rxn12771_c0), EC 1.1.1.36
   H+ + NADPH + 3-Oxooctanoyl-CoA ⇌ NADP + (R)-Hydroxyoctanoyl-CoA  (cytosol)
   Genes: NZ_CP016211_1_11580720_11578555 or NZ_CP016211_1_3588339_3586228

16. 3alpha,7alpha,24-trihydroxy-5beta-cholestanoyl-CoA:NAD+ oxidoreductase (rxn03287_c0), EC 1.1.1.35
   NAD + 3alpha,7alpha,24-Trihydroxy-5beta-cholestanoyl-CoA ⇌ H+ + NADH + 3alpha,7alpha-Dihydroxy-5beta-24-oxocholestanoyl-CoA  (cytosol)
   Genes: NZ_CP016211_1_11580693_11578555 or NZ_CP016211_1_3588381_3586222

17. 3alpha,7alpha,12alpha,24-tetrahydroxy-5beta-cholestanoyl-CoA:NAD+ oxidoreductase (rxn03289_c0), EC 1.1.1.35
   NAD + 3alpha,7alpha,12alpha,24-Tetrahydroxy-5beta-cholestanoyl-CoA ⇌ H+ + NADH + 3alpha,7alpha,12alpha-Trihydroxy-5beta-24-oxocholestanoyl-CoA  (cytosol)
   Genes: NZ_CP016211_1_11580693_11578555 or NZ_CP016211_1_3588381_3586222

18. 3alpha,7alpha,12alpha,24-tetrahydroxy-5beta-cholestanoyl-CoA:NAD+ oxidoreductase (rxn15495_c0), EC 1.1.1.35
   NAD + (24R,25R)-3alpha,7alpha,12alpha,24-Tetrahydroxy-5beta-cholestan-26- oyl-CoA ⇌ H+ + NADH + 3alpha,7alpha,12alpha-Trihydroxy-5beta-24-oxocholestanoyl-CoA  (cytosol)
   Genes: NZ_CP016211_1_11580693_11578555 or NZ_CP016211_1_3588381_3586222

19. (3S)-3-Hydroxyacyl-CoA:NAD+ oxidoreductase (rxn03860_c0), EC 1.1.1.35
   NAD + (Hydroxymethylphenyl)succinyl-CoA ⇌ H+ + NADH + Benzoylsuccinyl-CoA  (cytosol)
   Genes: NZ_CP016211_1_11580693_11578555 or NZ_CP016211_1_3588381_3586222

20. (S)-3-hydroxyacyl-CoA:NAD+ oxidoreductase (rxn04750_c0), EC 1.1.1.35
   H+ + NADH + 3-Oxoadipyl-CoA → NAD + (3S)-3-Hydroxyadipyl-CoA  (cytosol)
   Genes: NZ_CP016211_1_11580693_11578555 or NZ_CP016211_1_3588381_3586222

21. (3S)-3-Hydroxyacyl-CoA:NAD+ oxidoreductase (rxn06037_c0), EC 1.1.1.35
   NAD + (S)-3-Hydroxyacyl-CoA ⇌ H+ + NADH + 3-Oxoacyl-CoA  (cytosol)
   Genes: NZ_CP016211_1_11580693_11578555 or NZ_CP016211_1_3588381_3586222

22. (3R)-3-Hydroxyacyl-CoA:NADP+ oxidoreductase (rxn06038_c0), EC 1.1.1.36
   NADP + (R)-3-Hydroxyacyl-CoA ⇌ H+ + NADPH + 3-Oxoacyl-CoA  (cytosol)
   Genes: NZ_CP016211_1_11580720_11578555 or NZ_CP016211_1_3588339_3586228

23. (S)-3-Hydroxytetradecanoyl-CoA:NAD+ oxidoreductase (rxn06777_c0), EC 1.1.1.35
   H+ + NADH + 3-Oxotetradecanoyl-CoA → NAD + (S)-3-Hydroxytetradecanoyl-CoA  (cytosol)
   Genes: NZ_CP016211_1_11580693_11578555 or NZ_CP016211_1_3588381_3586222

24. rxn07680 (rxn07680_c0), EC 1.1.1.35
   NAD + 3-Hydroxy-OPC8-CoA ⇌ H+ + NADH + 3-Oxo-OPC8-CoA  (cytosol)
   Genes: NZ_CP016211_1_11580693_11578555 or NZ_CP016211_1_3588381_3586222

25. rxn07684 (rxn07684_c0), EC 1.1.1.35
   NAD + 3-Hydroxy-OPC6-CoA ⇌ H+ + NADH + 3-Oxo-OPC6-CoA  (cytosol)
   Genes: NZ_CP016211_1_11580693_11578555 or NZ_CP016211_1_3588381_3586222

26. rxn07688 (rxn07688_c0), EC 1.1.1.35
   NAD + 3-Hydroxy-OPC4-CoA ⇌ H+ + NADH + 3-Oxo-OPC4-CoA  (cytosol)
   Genes: NZ_CP016211_1_11580693_11578555 or NZ_CP016211_1_3588381_3586222

27. 3-hydroxy-5-methylhex-4-enoyl-CoA:NAD+ oxidoreductase (rxn07883_c0), EC 1.1.1.35
   NAD + 3-Hydroxy-5-methylhex-4-enoyl-CoA ⇌ H+ + NADH + 5-Methyl-3-oxo-4-hexenoyl-CoA  (cytosol)
   Genes: NZ_CP016211_1_11580693_11578555 or NZ_CP016211_1_3588381_3586222

28. 3-hydroxyacyl-CoA dehydrogenase (3-oxooctadecanoyl-CoA) (rxn08700_c0), EC 1.1.1.35
   NAD + (S)-3-Hydroxyoctadecanoyl-CoA → H+ + NADH + 3-Oxostearoyl-CoA  (cytosol)
   Genes: NZ_CP016211_1_11580693_11578555 or NZ_CP016211_1_3588381_3586222

29. (3R)-3-Hydroxyacyl-CoA:NADP+ oxidoreductase (rxn12769_c0), EC 1.1.1.36
   H+ + NADPH + 3-Oxotetradecanoyl-CoA ⇌ NADP + (R)-3-hydroxytetradecanoyl-coa  (cytosol)
   Genes: NZ_CP016211_1_11580720_11578555 or NZ_CP016211_1_3588339_3586228

30. 3-Hydroxy-2-methylpropanoate:NAD+ oxidoreductase (rxn15510_c0), EC 1.1.1.35
   NAD + (2R)-3-hydroxy-2-methylpropanoate ⇌ H+ + NADH + (2S)-2-methyl-3-oxopropanoate  (cytosol)
   Genes: NZ_CP016211_1_11580693_11578555 or NZ_CP016211_1_3588381_3586222

Genes: NZ_CP016211_1_11582027_11580825, NZ_CP016211_1_11746248_11747453, NZ_CP016211_1_11976313_11975165, NZ_CP016211_1_12117659_12118888, NZ_CP016211_1_13986125_13987357, NZ_CP016211_1_3589610_3588408, NZ_CP016211_1_3790429_3789248, NZ_CP016211_1_11582027_11580759, NZ_CP016211_1_11746263_11747450, NZ_CP016211_1_11580693_11578555, NZ_CP016211_1_3588381_3586222, NZ_CP016211_1_11580720_11578555, NZ_CP016211_1_3588339_3586228, NZ_CP016211_1_12355973_12355128